# RNA processing > pre-mRNA splicing > U2-type-intron-specific major spliceosome > U1 small nuclear ribonucleoprotein particle (snRNP) > protein factor (U1A)

Organism: Magnolia biondii
Source: MapMan bin assignment (PLAZA 5.0)

Genes assigned to this bin (1):
- MBI18_g24868_MAGBIO

Identifier: 16.2.1.1.2
Parent bin: RNA processing > pre-mRNA splicing > U2-type-intron-specific major spliceosome > U1 small nuclear ribonucleoprotein particle (snRNP)
